Organism: Psychromicrobium lacuslunae. Proteins placed by automatic annotation (unreviewed entries).

Member: 3-hydroxyacyl-CoA dehydrogenase (EC 1.1.1.35). Genes: UM93_03365 (A0A0D4BWF9), UM93_14820 (A0A0D4C209)
  a (3S)-3-hydroxyacyl-CoA + NAD(+) = a 3-oxoacyl-CoA + NADH + H(+) [RHEA:22432]

Pathway: fatty acid beta-oxidation (lipid metabolism) in Psychromicrobium lacuslunae.
